Hydrogen sulfide biosynthesis in Gymnopus androsaceus JB14

Class: Sulfur metabolism. Proteins placed by automatic annotation (unreviewed entries).

Sub-pathway: sulfite from sulfate
Step 1 of 3: sulfate adenylyltransferase (EC 2.7.7.4). Genes: MET3 (BT96DRAFT_803979, A0A6A4IKW1)
  sulfate + ATP + H(+) = adenosine 5'-phosphosulfate + diphosphate [RHEA:18133]
Step 2 of 3: adenylyl-sulfate kinase (EC 2.7.1.25). Genes: BT96DRAFT_964936 (A0A6A4HV50)
  adenosine 5'-phosphosulfate + ATP = 3'-phosphoadenylyl sulfate + ADP + H(+) [RHEA:24152]
